# Cell cycle organisation > cell cycle control > regulation

Organism: Eucalyptus grandis
Source: MapMan bin assignment (PLAZA 5.0)

Cell cycle organisation > cell cycle control > regulation > MuvB/DREAM regulatory complexes (7):
Eucgr.C02776, LOC104419028, LOC104421337, LOC104437762, LOC104439159, LOC104439509, LOC104447105

Cell cycle organisation > cell cycle control > regulation > key regulator (RBR) (1):
LOC104454522

Cell cycle organisation > cell cycle control > regulation > transcription factor (DEL) (2):
LOC104419312, LOC104426302

Cell cycle organisation > cell cycle control > regulation > regulatory kinase (WEE1) (3):
- LOC104456809 (wee1-like protein kinase)
- LOC104456808 (wee1-like protein kinase)
- Eucgr.H01182

Cell cycle organisation > cell cycle control > regulation > regulatory factor (FBL17) (1):
- LOC104434817 (F-box/LRR-repeat protein 17)

Cell cycle organisation > cell cycle control > regulation > regulatory helicase (RTEL) (1):
- LOC104449861 (regulator of telomere elongation helicase 1 homolog)

Identifier: 13.1.2
Parent bin: Cell cycle organisation > cell cycle control
Child terms with annotated genes: Cell cycle organisation > cell cycle control > regulation > MuvB/DREAM regulatory complexes (7); Cell cycle organisation > cell cycle control > regulation > key regulator (RBR) (1); Cell cycle organisation > cell cycle control > regulation > transcription factor (DEL) (2); Cell cycle organisation > cell cycle control > regulation > regulatory kinase (WEE1) (3); Cell cycle organisation > cell cycle control > regulation > regulatory factor (FBL17) (1); Cell cycle organisation > cell cycle control > regulation > regulatory helicase (RTEL) (1)
